MapMan bin: Coenzyme metabolism > iron-sulfur cluster assembly machinery > plastidial SUF system > assembly phase > SUF-SE sulfur transfer complex > cysteine desulfurase component NFS2
Species: Malus domestica
Database: MapMan bin assignment (PLAZA 5.0)
Identifier: 7.11.1.1.2.1
Parent bin: Coenzyme metabolism > iron-sulfur cluster assembly machinery > plastidial SUF system > assembly phase > SUF-SE sulfur transfer complex

Genes assigned to this bin (1):
- MD15G1421300
